EMBL GEMs Salinicoccus luteus DSM 17002: Membrane Lipid Metabolism
Organism: Salinicoccus luteus DSM 17002
18 reactions and 14 genes.
The model file names no subsystems; reactions are grouped by the subsystem or pathway that their identifiers have in BiGG, VMH, KEGG or MetaCyc, so a group may be only a fragment of its pathway.

- 2 Acetyl-CoA ⇌ Acetoacetyl-CoA + Coenzyme A in the cytosol. Acetyl-CoA C-acetyltransferase (EC 2.3.1.9), encoded by WP_031546080.1.
- Acetyl-CoA + ATP + Bicarbonate → ADP + H+ + Malonyl-CoA + Phosphate in the cytosol. Acetyl-CoA carboxylase (EC 6.4.1.2), encoded by (WP_031544518.1 and WP_031544520.1 and WP_031544963.1 and WP_031544965.1) or (WP_031544518.1 and WP_031544520.1 and WP_031544963.1 and WP_031546522.1) or (WP_031544518.1 and WP_031544520.1 and WP_031544965.1 and WP_051683034.1) or (WP_031544518.1 and WP_031544520.1 and WP_031546522.1 and WP_051683034.1).
- Acyl carrier protein + Malonyl-CoA ⇌ Coenzyme A + Malonyl-[acyl-carrier protein] in the cytosol. Malonyl-CoA-ACP transacylase (EC 2.3.1.86), encoded by WP_031548543.1.
- Acetoacetyl-ACP + 17 H+ + 5 Malonyl-[acyl-carrier protein] + 12 Nicotinamide adenine dinucleotide phosphate - reduced → 5 Acyl carrier protein + 5 CO2 + 6 H2O + Myristoyl-ACP (n-C14:0ACP) + 12 Nicotinamide adenine dinucleotide phosphate in the cytosol. Fatty acid biosynthesis (n-C14:0), no gene assigned.
- Acyl carrier protein + Acetyl-CoA ⇌ Acetyl-ACP + Coenzyme A in the cytosol. Acetyl-CoA ACP transacylase (EC 2.3.1.86), encoded by WP_031547785.1.
- Acetyl-ACP + H+ + Malonyl-[acyl-carrier protein] → Acyl carrier protein + Acetoacetyl-ACP + CO2 in the cytosol. Beta-ketoacyl-ACP synthase (EC 2.3.1.86), encoded by WP_031547785.1 and WP_031547786.1.
- Acetoacetyl-ACP + 20 H+ + 6 Malonyl-[acyl-carrier protein] + 14 Nicotinamide adenine dinucleotide phosphate - reduced → 6 Acyl carrier protein + 6 CO2 + 7 H2O + 14 Nicotinamide adenine dinucleotide phosphate + Palmitoyl-ACP (n-C16:0ACP) in the cytosol. Fatty acid biosynthesis (n-C16:0), no gene assigned.
- Acetoacetyl-ACP + 19 H+ + 6 Malonyl-[acyl-carrier protein] + 13 Nicotinamide adenine dinucleotide phosphate - reduced → 6 Acyl carrier protein + 6 CO2 + 7 H2O + Cis-hexadec-9-enoyl-[acyl-carrier protein] (n-C16:1) + 13 Nicotinamide adenine dinucleotide phosphate in the cytosol. Fatty acid biosynthesis (n-C16:1), no gene assigned.
- Acetoacetyl-ACP + 22 H+ + 7 Malonyl-[acyl-carrier protein] + 15 Nicotinamide adenine dinucleotide phosphate - reduced → 7 Acyl carrier protein + 7 CO2 + 8 H2O + 15 Nicotinamide adenine dinucleotide phosphate + Cis-octadec-11-enoyl-[acyl-carrier protein] (n-C18:1) in the cytosol. Fatty acid biosynthesis (n-C18:1), no gene assigned.
- Acetyl-CoA + H+ + Malonyl-[acyl-carrier protein] → Acetoacetyl-ACP + CO2 + Coenzyme A in the cytosol. Beta-ketoacyl-ACP synthase (2) (EC 2.3.1.180), encoded by WP_031547785.1 and WP_031547786.1.
- Dodecanoyl-ACP (n-C12:0ACP) + 2 H+ + Malonyl-[acyl-carrier protein] + Nicotinamide adenine dinucleotide phosphate - reduced → (R)-3-Hydroxytetradecanoyl-[acyl-carrier protein] + Acyl carrier protein + CO2 + Nicotinamide adenine dinucleotide phosphate in the cytosol. 3-hydroxy-myristoyl-ACP synthesis, encoded by (WP_031546283.1 and WP_031547785.1 and WP_031547786.1) or (WP_031547785.1 and WP_031547786.1 and WP_031548544.1) or (WP_031547785.1 and WP_031547786.1 and WP_037342181.1).
- H+ + Malonyl-[acyl-carrier protein] → Acetyl-ACP + CO2 in the cytosol. Malonyl-ACP decarboxylase (EC 4.1.1.87), encoded by WP_031547786.1.
- Butanoyl-CoA + Flavin adenine dinucleotide oxidized ⇌ Crotonoyl-CoA + Flavin adenine dinucleotide reduced in the cytosol. Acyl-CoA dehydrogenase (butanoyl-CoA) (EC 1.3.99.3), encoded by WP_051682991.1.
- Flavin adenine dinucleotide oxidized + Hexanoyl-CoA (n-C6:0CoA) ⇌ Flavin adenine dinucleotide reduced + Trans-Hex-2-enoyl-CoA in the cytosol. Acyl-CoA dehydrogenase (hexanoyl-CoA) (EC 1.3.99.3), encoded by WP_051682991.1.
- Decanoyl-CoA (n-C10:0CoA) + Flavin adenine dinucleotide oxidized ⇌ Trans-Dec-2-enoyl-CoA + Flavin adenine dinucleotide reduced in the cytosol. Acyl-CoA dehydrogenase (decanoyl-CoA) (EC 1.3.99.3), encoded by WP_051682991.1.
- Flavin adenine dinucleotide oxidized + Tetradecanoyl-CoA (n-C14:0CoA) ⇌ Flavin adenine dinucleotide reduced + Trans-Tetradec-2-enoyl-CoA in the cytosol. Acyl-CoA dehydrogenase (tetradecanoyl-CoA) (EC 1.3.99.3), encoded by WP_051682991.1.
- Flavin adenine dinucleotide oxidized + Palmitoyl-CoA (n-C16:0CoA) ⇌ Flavin adenine dinucleotide reduced + Trans-Hexadec-2-enoyl-CoA in the cytosol. Acyl-CoA dehydrogenase (hexadecanoyl-CoA) (EC 1.3.99.3), encoded by WP_051682991.1.
- Flavin adenine dinucleotide oxidized + Stearoyl-CoA (n-C18:0CoA) ⇌ Flavin adenine dinucleotide reduced + Trans-Octadec-2-enoyl-CoA in the cytosol. Acyl-CoA dehydrogenase (octadecanoyl-CoA), encoded by WP_051682991.1.